Selenocysteinyl-tRNA(Sec) biosynthesis in Corynebacterium lactis RW2-5

Class: Aminoacyl-tRNA biosynthesis. Proteins placed by automatic annotation (unreviewed entries).

Sub-pathway: L-seryl-tRNA(Sec) from L-serine and tRNA(Sec)
Step 1 of 1: serine--tRNA ligase (EC 6.1.1.11). Genes: serS (CLAC_11990, A0A0K2H2X0)
  tRNA(Sec) + L-serine + ATP = L-seryl-tRNA(Sec) + AMP + diphosphate + H(+) [RHEA:42580]
  tRNA(Ser) + L-serine + ATP = L-seryl-tRNA(Ser) + AMP + diphosphate + H(+) [RHEA:12292]
